Cysteine and methionine metabolism - Actinacidiphila bryophytorum
KEGG pathway abry00270
Organism: Actinacidiphila bryophytorum (Prokaryotes > Bacteria > Actinomycetota > Actinacidiphila)
Genes are placed on KEGG's reference pathway by orthology. The organism may not use every step.
Class: Metabolism > Amino acid metabolism

Cysteine and methionine are sulfur-containing amino acids. Cysteine is synthesized from serine through different pathways in different organism groups. In bacteria and plants, cysteine is converted from serine (via acetylserine) by transfer of hydrogen sulfide. In animals, methionine-derived homocysteine is used as sulfur source and its condensation product with serine (cystathionine) is converted to cysteine. Cysteine is metabolized to pyruvate in multiple routes. Methionine is an essential amino acid, which animals cannot synthesize. In bacteria and plants, methionine is synthesized from aspartate. S-Adenosylmethionine (SAM), synthesized from methionine and ATP, is a methyl group donor in many important transfer reactions including DNA methylation for regulation of gene expression. SAM may also be used to regenerate methionine in the methionine salvage pathway.

Cysteine biosynthesis, homocysteine + serine => cysteine (module M00338, complete in this genome)
1) L-Serine + L-Homocysteine => L-Cystathionine. L-Serine + L-Homocysteine <=> L-Cystathionine + H2O (R01290, EC 4.2.1.22). Catalysed by cystathionine beta-synthase: NYE86_04890.
2) L-Cystathionine <=> L-Cysteine. L-Cystathionine + H2O <=> L-Cysteine + Ammonia + 2-Oxobutanoate (R01001, EC 4.4.1.1). Catalysed by cystathionine gamma-lyase: NYE86_35820.

Methionine biosynthesis, aspartate => homoserine => methionine (module M00017, partly present)
1) L-Aspartate => 4-Phospho-L-aspartate. ATP + L-Aspartate <=> ADP + 4-Phospho-L-aspartate (R00480, EC 2.7.2.4). Catalysed by aspartate kinase: NYE86_23075, NYE86_35030.
2) 4-Phospho-L-aspartate => L-Aspartate 4-semialdehyde. L-Aspartate 4-semialdehyde + Orthophosphate + NADP+ <=> 4-Phospho-L-aspartate + NADPH + H+ (R02291, EC 1.2.1.11). Catalysed by aspartate-semialdehyde dehydrogenase: NYE86_33385.
3) L-Aspartate 4-semialdehyde <=> L-Homoserine. L-Homoserine + NAD+ <=> L-Aspartate 4-semialdehyde + NADH + H+ (R01773, EC 1.1.1.3). Catalysed by homoserine dehydrogenase: NYE86_27940. Alternatively: L-Homoserine + NADP+ <=> L-Aspartate 4-semialdehyde + NADPH + H+ (R01775, EC 1.1.1.3). Catalysed by homoserine dehydrogenase: NYE86_27940.
4) L-Homoserine <=> O-Succinyl-L-homoserine. Reaction R01777. No gene is listed for this step.
5) O-Succinyl-L-homoserine => L-Cystathionine. O-Succinyl-L-homoserine + L-Cysteine <=> L-Cystathionine + Succinate (R03260, EC 2.5.1.48). Catalysed by cystathionine gamma-synthase: NYE86_30270.
6) From the product of step 3: L-Homoserine => O-Phospho-L-homoserine. ATP + L-Homoserine <=> ADP + O-Phospho-L-homoserine (R01771, EC 2.7.1.39). Catalysed by homoserine kinase: thrB (NYE86_27930).
7) O-Phospho-L-homoserine => L-Cystathionine. Reaction R13363. No gene is listed for this step.
8) L-Cystathionine => L-Homocysteine. Reaction R01286. No gene is listed for this step.
9) L-Homocysteine => L-Methionine. 5-Methyltetrahydrofolate + L-Homocysteine <=> Tetrahydrofolate + L-Methionine (R00946, EC 2.1.1.13). Catalysed by 5-methyltetrahydrofolate--homocysteine methyltransferase: metH (NYE86_11445). Alternatively: 5-Methyltetrahydropteroyltri-L-glutamate + L-Homocysteine <=> Tetrahydropteroyltri-L-glutamate + L-Methionine (R04405, EC 2.1.1.14). Catalysed by 5-methyltetrahydropteroyltriglutamate--homocysteine methyltransferase: metE (NYE86_19610).

Methionine degradation (module M00035, partly present)
1) L-Methionine => S-Adenosyl-L-methionine. Orthophosphate + Diphosphate + S-Adenosyl-L-methionine <=> ATP + L-Methionine + H2O (R00177, EC 2.5.1.6). Catalysed by S-adenosylmethionine synthetase: metK (NYE86_12455).
2) S-Adenosyl-L-methionine => S-Adenosyl-L-homocysteine. Reaction R04858. No gene is listed for this step.
3) S-Adenosyl-L-homocysteine => L-Homocysteine. S-Adenosyl-L-homocysteine + H2O <=> Adenosine + L-Homocysteine (R00192, EC 3.13.2.1). Catalysed by adenosylhomocysteinase: ahcY (NYE86_05150).
4) L-Serine + L-Homocysteine => L-Cystathionine. Reaction R01290 (NYE86_04890), as in step 1 of module M00338.

Further reactions
  S-Adenosylmethioninamine => 5'-Methylthioadenosine. S-Adenosylmethioninamine + Putrescine <=> 5'-Methylthioadenosine + Spermidine (R01920, EC 2.5.1.16). Catalysed by spermidine synthase: NYE86_33960.
  5'-Methylthioadenosine => S-Methyl-5-thio-D-ribose 1-phosphate. 5'-Methylthioadenosine + Orthophosphate <=> Adenine + S-Methyl-5-thio-D-ribose 1-phosphate (R01402, EC 2.4.2.28). Catalysed by 5'-methylthioadenosine phosphorylase: NYE86_04360; purine-nucleoside/S-methyl-5'-thioadenosine phosphorylase / adenosine deaminase: pgeF (NYE86_09495).
  O-Acetyl-L-serine + Hydrogen sulfide => L-Cysteine. O-Acetyl-L-serine + Hydrogen sulfide <=> L-Cysteine + Acetate (R00897, EC 2.5.1.47). Catalysed by cysteine synthase: NYE86_04340.
  L-Methionine => Methanethiol. L-Methionine + H2O <=> Methanethiol + Ammonia + 2-Oxobutanoate (R00654, EC 4.4.1.11). Catalysed by methionine-gamma-lyase: NYE86_15900.
  O-Acetyl-L-homoserine => L-Homocysteine. O-Acetyl-L-homoserine + Thiosulfate + Thioredoxin + H+ <=> L-Homocysteine + Sulfite + Thioredoxin disulfide + Acetate (R02026). Catalysed by cystathionine gamma-synthase: NYE86_30270.
  O-Acetyl-L-homoserine => L-Cystathionine. O-Acetyl-L-homoserine + L-Cysteine <=> L-Cystathionine + Acetate (R03217, EC 2.5.1.48). Catalysed by cystathionine gamma-synthase: NYE86_30270.
  O-Succinyl-L-homoserine => 2-Oxobutanoate. O-Succinyl-L-homoserine + H2O <=> 2-Oxobutanoate + Succinate + Ammonia (R00999, EC 2.5.1.48). Catalysed by cystathionine gamma-synthase: NYE86_30270.
  2-Oxobutanoate <=> (S)-2-Aminobutanoate. (S)-2-Aminobutanoate + 2-Oxoglutarate <=> 2-Oxobutanoate + L-Glutamate (R10991, EC 2.6.1.42). Catalysed by branched-chain amino acid aminotransferase: NYE86_12055, NYE86_27210.
  (S)-2-Aminobutanoate => gamma-L-Glutamyl-L-2-aminobutyrate. ATP + L-Glutamate + (S)-2-Aminobutanoate <=> ADP + Orthophosphate + gamma-L-Glutamyl-L-2-aminobutyrate (R10993, EC 6.3.2.2). Catalysed by glutamate---cysteine ligase: egtA (NYE86_31860).
  O-Succinyl-L-homoserine => L-Homocysteine. O-Succinyl-L-homoserine + Hydrogen sulfide <=> L-Homocysteine + Succinate (R01288, EC 2.5.1.48). Catalysed by cystathionine gamma-synthase: NYE86_30270.
  L-Cysteine <=> Pyruvate. L-Cysteine + H2O <=> Hydrogen sulfide + Pyruvate + Ammonia (R00782, EC 4.4.1.1, 4.4.1.28). Catalysed by cystathionine gamma-lyase: NYE86_35820; L-cysteine desulfidase: NYE86_04340.
  3-Sulfino-L-alanine => 3-Sulfinylpyruvate. 3-Sulfino-L-alanine + 2-Oxoglutarate <=> 3-Sulfinylpyruvate + L-Glutamate (R02619, EC 2.6.1.1). Catalysed by aspartate aminotransferase: NYE86_31620.
  Mercaptopyruvate => Pyruvate. Mercaptopyruvate + Thioredoxin <=> Hydrogen sulfide + Pyruvate + Thioredoxin disulfide (R03105, EC 2.8.1.2). Catalysed by thiosulfate/3-mercaptopyruvate sulfurtransferase: NYE86_25520, NYE86_33485.
  L-Cysteine <=> Mercaptopyruvate. L-Cysteine + 2-Oxoglutarate <=> Mercaptopyruvate + Glutamate (R00896, EC 2.6.1.1). Catalysed by aspartate aminotransferase: NYE86_31620.
  L-Cysteate <=> 3-Sulfopyruvate. L-Cysteate + 2-Oxoglutarate <=> 3-Sulfopyruvate + L-Glutamate (R02433, EC 2.6.1.1). Catalysed by aspartate aminotransferase: NYE86_31620.
  L-Cystine => Thiocysteine. L-Cystine + H2O <=> Pyruvate + Ammonia + Thiocysteine (R02408, EC 4.4.1.1). Catalysed by cystathionine gamma-lyase: NYE86_35820.
  L-Serine => Dehydroalanine. L-Serine <=> Dehydroalanine + H2O (R00590, EC 4.3.1.17). Catalysed by L-serine dehydratase: NYE86_27390.
  O-Phospho-L-serine <=> 3-Phosphonooxypyruvate. O-Phospho-L-serine + 2-Oxoglutarate <=> 3-Phosphonooxypyruvate + L-Glutamate (R04173, EC 2.6.1.52). Catalysed by phosphoserine aminotransferase: serC (NYE86_03870), NYE86_28315.
  3-Phosphonooxypyruvate <=> 3-Phospho-D-glycerate. 3-Phospho-D-glycerate + NAD+ <=> 3-Phosphonooxypyruvate + NADH + H+ (R01513, EC 1.1.1.95). Catalysed by D-3-phosphoglycerate dehydrogenase / 2-oxoglutarate reductase: serA (NYE86_27235).
  O-Phospho-L-serine => L-Cysteine. O-Phospho-L-serine + Hydrogen sulfide <=> L-Cysteine + Orthophosphate (R07274, EC 2.5.1.47). Catalysed by cysteine synthase: NYE86_04340.
  (2R)-3-Sulfolactate <=> 3-Sulfopyruvate. (2R)-3-Sulfolactate + NAD+ <=> 3-Sulfopyruvate + NADH + H+ (R07136, EC 1.1.1.37). Catalysed by malate dehydrogenase: NYE86_30850.

Compounds on the reference map, across all species
S-Adenosyl-L-methionine; S-Adenosyl-L-homocysteine; Pyruvate; L-Alanine; L-Aspartate; Glutathione; Sulfate; L-Serine; L-Methionine; Sulfite; L-Cysteine; 2-Oxobutanoate; L-Homocysteine; 5'-Methylthioadenosine; 3-Phospho-D-glycerate; L-Homoserine; Hydrogen sulfide; Methanethiol; L-Aspartate 4-semialdehyde; L-Cystine; L-Cysteate; 3-Sulfino-L-alanine; D-Cysteine; Mercaptopyruvate; O-Acetyl-L-serine; O-Phospho-L-serine; O-Acetyl-L-homoserine; O-Succinyl-L-homoserine; S-Adenosylmethioninamine; 4-Methylthio-2-oxobutanoic acid; 1-Aminocyclopropane-1-carboxylate; L-Homocystine; Thiocysteine; Dehydroalanine; L-Cystathionine; (S)-2-Aminobutanoate; L-Methionine S-oxide; 4-Phospho-L-aspartate; 5-Methylthio-D-ribose; N-Formylmethionine; 3-Phosphonooxypyruvate; S-Inosyl-L-homocysteine; S-Ribosyl-L-homocysteine; S-Methyl-5-thio-D-ribose 1-phosphate; S-Methyl-5-thio-D-ribulose 1-phosphate; Nicotianamine; Aminoacyl-L-methionine; S-Glutathionyl-L-cysteine; 3-Sulfinylpyruvate; 3-Sulfopyruvate; 3-Mercaptolactate; S-Sulfo-L-cysteine; Ethylene; 3-(Methylthio)propanoate; Sulfur dioxide; 1-Deoxy-D-xylulose 5-phosphate; HSO3-; (S)-3-Sulfolactate; (2R)-3-Sulfolactate; 1,2-Dihydroxy-5-(methylthio)pent-1-en-3-one; 2,3-Diketo-5-methylthiopentyl-1-phosphate; 2-Hydroxy-3-keto-5-methylthiopentenyl-1-phosphate; N-Acyl-L-homoserine lactone; 5'-S-Methyl-5'-thioinosine; gamma-L-Glutamyl-L-2-aminobutyrate; Ophthalmate; S-Methyl-1-thio-D-xylulose 5-phosphate

Modules complete in this genome
  Cysteine biosynthesis, homocysteine + serine => cysteine (M00338)

Related pathways
  Glycolysis / Gluconeogenesis; Alanine, aspartate and glutamate metabolism; Glycine, serine and threonine metabolism; Valine, leucine and isoleucine biosynthesis; Taurine and hypotaurine metabolism; Glutathione metabolism; Pyruvate metabolism; Propanoate metabolism; Pantothenate and CoA biosynthesis; Terpenoid backbone biosynthesis; Sulfur metabolism
